Pathway: Non-homologous end-joining - Oppia nitens
KEGG pathway ont03450
Organism: Oppia nitens (Eukaryotes > Animals > other Arthropods > Chelicerates)
Genes are placed on KEGG's reference pathway by orthology. The organism may not use every step.
Only part of this genome's gene assignments is listed here.
Class: Genetic Information Processing > Replication and repair

[Genes]
  Fen1 (128962453): flap endonuclease-1 [K04799; EC 3.1.-.-]
